Hydrogen sulfide biosynthesis in Nocardia asteroides NBRC 15531

Class: Sulfur metabolism. Proteins placed by automatic annotation (unreviewed entries).

Sub-pathway: sulfite from sulfate
Step 1 of 3: sulfate adenylyltransferase (EC 2.7.7.4); adenylyl-sulfate kinase (EC 2.7.1.25). Genes: cysC (NCAST_32_07720, U5EG47)
  sulfate + ATP + H(+) = adenosine 5'-phosphosulfate + diphosphate [RHEA:18133]
  adenosine 5'-phosphosulfate + ATP = 3'-phosphoadenylyl sulfate + ADP + H(+) [RHEA:24152]
